# Nicotinate and nicotinamide metabolism - Remersonia thermophila
KEGG pathway rthe00760
Organism: Remersonia thermophila (Eukaryotes > Fungi > Ascomycetes > Sordariomycetes)
The steps and any description are KEGG's general ones. This genome's genes are matched to them by orthology.
Class: Metabolism > Metabolism of cofactors and vitamins

NAD biosynthesis, aspartate => quinolinate => NAD (module M00115, partly present):
1. L-Aspartate => Iminoaspartate. Reaction R00481 or R07410 or R07407. No gene is listed for this step.
2. Iminoaspartate => Quinolinate. Reaction R04292. No gene is listed for this step.
3. Quinolinate => Nicotinate D-ribonucleotide. Nicotinate D-ribonucleotide + Diphosphate + CO2 <=> Quinolinate + 5-Phospho-alpha-D-ribose 1-diphosphate (R03348, EC 2.4.2.19). Catalysed by nicotinate-nucleotide pyrophosphorylase (carboxylating): VTJ83DRAFT_3938 (98125015).
4. Nicotinate D-ribonucleotide <=> Deamino-NAD+. ATP + Nicotinate D-ribonucleotide <=> Diphosphate + Deamino-NAD+ (R03005, EC 2.7.7.1, 2.7.7.18). Catalysed by nicotinamide mononucleotide adenylyltransferase: VTJ83DRAFT_7156 (98128591); nicotinamide-nucleotide adenylyltransferase: VTJ83DRAFT_6220 (98127552).
5. Deamino-NAD+ => NAD+. ATP + Deamino-NAD+ + L-Glutamine + H2O <=> AMP + Diphosphate + NAD+ + L-Glutamate (R00257, EC 6.3.5.1). Catalysed by NAD+ synthase (glutamine-hydrolysing): VTJ83DRAFT_5649 (98126916).

Further reactions:
  Succinate semialdehyde => Succinate. Succinate semialdehyde + NAD+ + H2O <=> Succinate + NADH + H+ (R00713, EC 1.2.1.16). Catalysed by succinate-semialdehyde dehydrogenase / glutarate-semialdehyde dehydrogenase: VTJ83DRAFT_220 (98123088).
  Succinate semialdehyde => Succinate. Succinate semialdehyde + NADP+ + H2O <=> Succinate + NADPH + H+ (R00714, EC 1.2.1.16, 1.2.1.79). Catalysed by succinate-semialdehyde dehydrogenase / glutarate-semialdehyde dehydrogenase: VTJ83DRAFT_220.
  Nicotinate D-ribonucleotide <=> Nicotinate. Nicotinate D-ribonucleotide + Diphosphate + ADP + Orthophosphate <=> Nicotinate + 5-Phospho-alpha-D-ribose 1-diphosphate + ATP + H2O + H+ (R01724, EC 6.3.4.21). Catalysed by nicotinate phosphoribosyltransferase: VTJ83DRAFT_431 (98125429).
  Nicotinate D-ribonucleotide => Nicotinate D-ribonucleoside. Nicotinate D-ribonucleotide + H2O <=> Nicotinate D-ribonucleoside + Orthophosphate (R03346, EC 3.1.3.-). Catalysed by IMP and pyridine-specific 5'-nucleotidase: VTJ83DRAFT_1589 (98122408); pyrimidine and pyridine-specific 5'-nucleotidase: VTJ83DRAFT_4805 (98125979).
  Nicotinate D-ribonucleoside => Nicotinate D-ribonucleotide. Nicotinate D-ribonucleotide + ADP <=> Nicotinate D-ribonucleoside + ATP (R03347, EC 2.7.1.173). Catalysed by nicotinamide/nicotinate riboside kinase: VTJ83DRAFT_6476 (98127835).
  Nicotinate D-ribonucleoside => Nicotinate. Nicotinate D-ribonucleoside + H2O <=> Nicotinate + D-Ribose (R10046, EC 3.2.2.3). Catalysed by uridine nucleosidase: VTJ83DRAFT_2321 (98123223).
  Deamino-NAD+ => Nicotinate D-ribonucleotide. Deamino-NAD+ + H2O <=> AMP + Nicotinate D-ribonucleotide (R03004, EC 3.6.1.22). Catalysed by NAD+ diphosphatase: VTJ83DRAFT_2524 (98123448).
  NAD+ => Nicotinamide D-ribonucleotide. NAD+ + H2O <=> AMP + Nicotinamide D-ribonucleotide (R00103, EC 3.6.1.22). Catalysed by NAD+ diphosphatase: VTJ83DRAFT_2524.
  Nicotinamide D-ribonucleotide <=> NAD+. ATP + Nicotinamide D-ribonucleotide <=> Diphosphate + NAD+ (R00137, EC 2.7.7.1, 2.7.7.18). Catalysed by nicotinamide mononucleotide adenylyltransferase: VTJ83DRAFT_7156; nicotinamide-nucleotide adenylyltransferase: VTJ83DRAFT_6220.
  NAD+ => NADP+. ATP + NAD+ <=> ADP + NADP+ (R00104, EC 2.7.1.23). Catalysed by NAD+ kinase: VTJ83DRAFT_278 (98123731), VTJ83DRAFT_5737 (98127014).
  NAD+ => Nicotinamide. NAD+ + Histone N6-acetyl-L-lysine + H2O <=> Nicotinamide + Histone-L-lysine + O-Acetyl-ADP-ribose + H+ (R10633, EC 2.3.1.286). Catalysed by NAD-dependent protein deacetylase SIR2: VTJ83DRAFT_2149 (98123031), VTJ83DRAFT_3698 (98124748), VTJ83DRAFT_5448 (98126693); NAD-dependent protein deacetylase/lipoamidase sirtuin 4: VTJ83DRAFT_1209 (98121987); NAD-dependent protein deacetylase sirtuin 5: VTJ83DRAFT_5550 (98126807).
  NAD+ => Nicotinamide. NAD+ + Protein N6-acetyl-L-lysine + H2O <=> Nicotinamide + Protein lysine + O-Acetyl-ADP-ribose + H+ (R10634, EC 2.3.1.286). Catalysed by NAD-dependent protein deacetylase SIR2: VTJ83DRAFT_2149, VTJ83DRAFT_3698, VTJ83DRAFT_5448; NAD-dependent protein deacetylase/lipoamidase sirtuin 4: VTJ83DRAFT_1209; NAD-dependent protein deacetylase sirtuin 5: VTJ83DRAFT_5550.
  NAD+ <=> NADP+. NADPH + NAD+ + H+ <=> NADP+ + NADH + H+ (R13176, EC 7.1.1.1). Catalysed by proton-translocating NAD(P)+ transhydrogenase: VTJ83DRAFT_1880 (98122732).
  Nicotinamide D-ribonucleotide => Nicotinamide-beta-riboside. Nicotinamide D-ribonucleotide + H2O <=> Nicotinamide-beta-riboside + Orthophosphate (R02323, EC 3.1.3.-). Catalysed by IMP and pyridine-specific 5'-nucleotidase: VTJ83DRAFT_1589; pyrimidine and pyridine-specific 5'-nucleotidase: VTJ83DRAFT_4805.
  Nicotinamide-beta-riboside => Nicotinamide. Nicotinamide-beta-riboside + H2O <=> Nicotinamide + D-Ribose (R01273, EC 3.2.2.3). Catalysed by uridine nucleosidase: VTJ83DRAFT_2321.
  Nicotinamide-beta-riboside => Nicotinamide D-ribonucleotide. ATP + Nicotinamide-beta-riboside <=> ADP + Nicotinamide D-ribonucleotide (R02324, EC 2.7.1.22). Catalysed by nicotinamide/nicotinate riboside kinase: VTJ83DRAFT_6476.
